A KEGG organism pathway
Organism: Henckelia pumila (Eukaryotes > Plants > Eudicots > African violet family)
Derived from the reference map by orthology, which does not show that the pathway is active here.
Only part of this genome's gene assignments is listed here.

Reactions:
* 2-(2'-Methylthio)ethylmalic acid <=> 3-(2'-Methylthio)ethylmalic acid (R08620, EC 4.2.1.170). Catalysed by 3-isopropylmalate/(R)-2-methylmalate dehydratase large subunit: 140863052.
* 2-(3'-Methylthio)propylmalic acid <=> 3-(3'-Methylthio)propylmalic acid (R08624, EC 4.2.1.170). Catalysed by 3-isopropylmalate/(R)-2-methylmalate dehydratase large subunit: 140863052.
* 2-(4'-Methylthio)butylmalic acid <=> 3-(4'-Methylthio)butylmalic acid (R08628, EC 4.2.1.170). Catalysed by 3-isopropylmalate/(R)-2-methylmalate dehydratase large subunit: 140863052.
* 2-(5'-Methylthio)pentylmalic acid <=> 3-(5'-Methylthio)pentylmalic acid (R08634, EC 4.2.1.170). Catalysed by 3-isopropylmalate/(R)-2-methylmalate dehydratase large subunit: 140863052.
* 2-(6'-Methylthio)hexylmalic acid <=> 3-(6'-Methylthio)hexylmalic acid (R08641, EC 4.2.1.170). Catalysed by 3-isopropylmalate/(R)-2-methylmalate dehydratase large subunit: 140863052.
* 2-(7'-Methylthio)heptylmalic acid <=> 3-(7'-Methylthio)heptylmalic acid (R08645, EC 4.2.1.170). Catalysed by 3-isopropylmalate/(R)-2-methylmalate dehydratase large subunit: 140863052.

This pathway is Glucosinolate biosynthesis - Henckelia pumila.
KEGG pathway hpum00966
Class: Metabolism > Biosynthesis of other secondary metabolites
